# Monobactam biosynthesis - Chloracidobacterium thermophilum
KEGG pathway ctm00261
Organism: Chloracidobacterium thermophilum (Prokaryotes > Bacteria > Acidobacteriota > Chloracidobacterium)
Projected from a reference pathway through KEGG orthologs, so not all of it need apply to this organism.
Class: Metabolism > Biosynthesis of other secondary metabolites

Monobactams are beta-lactam antibiotics containing a monocyclic beta-lactam nucleus, which is structurally different from penicillin and cephalosporin core structures with another fused ring. This diagram shows biosynthesis of nocardicin A, a naturally occurring monobactam, via the pentapeptide formed by condensation of L-4-hydroxyphenylglycine (L-pHPG), L-arginine and L-serine. Other naturally occurring monobactams are also shown but the biosynthetic pathway is not yet fully characterized. Sulfazecin and other 3-aminomonobactamic acid derivatives are derived from serine or threonine, and tabtoxinine-beta-lactam is a phytotoxin. Aztreonam, a synthetic monobactam originally isolated as SQ 26,180 from Chromobacterium violaceum, is the first clinically used monobactam.

## Reactions
* L-Aspartate => 4-Phospho-L-aspartate. ATP + L-Aspartate <=> ADP + 4-Phospho-L-aspartate (R00480, EC 2.7.2.4). Catalysed by aspartate kinase: Cabther_B0067; bifunctional aspartokinase / homoserine dehydrogenase 1: Cabther_A1842.

## Other genes on the map
* Cabther_A1663: aspartate semialdehyde dehydrogenase [K00133; EC 1.2.1.11]
